# Amino sugar and nucleotide sugar metabolism - Bordetella sp. H567
KEGG pathway boh00520
Organism: Bordetella sp. H567 (Prokaryotes > Bacteria > Betaproteobacteria > Bordetella)
Derived from the reference map by orthology, which does not show that the pathway is active here.
Class: Metabolism > Glycan biosynthesis and metabolism

UDP-MurNAc biosynthesis, Fru-6P => UDP-MurNAc (module M00995, complete in this genome)
Step 1: D-Fructose 6-phosphate => D-Glucosamine 6-phosphate. L-Glutamine + D-Fructose 6-phosphate <=> L-Glutamate + D-Glucosamine 6-phosphate (R00768, EC 2.6.1.16). Catalysed by glutamine---fructose-6-phosphate transaminase (isomerizing): AKI39_00320.
Step 2: D-Glucosamine 6-phosphate <=> alpha-D-Glucosamine 1-phosphate. alpha-D-Glucosamine 1-phosphate <=> D-Glucosamine 6-phosphate (R02060, EC 5.4.2.10). Catalysed by phosphoglucosamine mutase: glmM (AKI39_06055).
Step 3: alpha-D-Glucosamine 1-phosphate => N-Acetyl-alpha-D-glucosamine 1-phosphate. Acetyl-CoA + alpha-D-Glucosamine 1-phosphate <=> CoA + N-Acetyl-alpha-D-glucosamine 1-phosphate (R05332, EC 2.3.1.157). Catalysed by bifunctional UDP-N-acetylglucosamine pyrophosphorylase / glucosamine-1-phosphate N-acetyltransferase: glmU (AKI39_00345).
Step 4: N-Acetyl-alpha-D-glucosamine 1-phosphate => UDP-N-acetyl-alpha-D-glucosamine. UTP + N-Acetyl-alpha-D-glucosamine 1-phosphate <=> Diphosphate + UDP-N-acetyl-alpha-D-glucosamine (R00416, EC 2.7.7.23). Catalysed by bifunctional UDP-N-acetylglucosamine pyrophosphorylase / glucosamine-1-phosphate N-acetyltransferase: glmU.
Step 5: UDP-N-acetyl-alpha-D-glucosamine => UDP-N-acetyl-3-(1-carboxyvinyl)-D-glucosamine. Phosphoenolpyruvate + UDP-N-acetyl-alpha-D-glucosamine <=> UDP-N-acetyl-3-(1-carboxyvinyl)-D-glucosamine + Orthophosphate (R00660, EC 2.5.1.7). Catalysed by UDP-N-acetylglucosamine 1-carboxyvinyltransferase: AKI39_00560, AKI39_21170.
Step 6: UDP-N-acetyl-3-(1-carboxyvinyl)-D-glucosamine => UDP-N-acetylmuramate. UDP-N-acetylmuramate + NAD+ <=> UDP-N-acetyl-3-(1-carboxyvinyl)-D-glucosamine + NADH + H+ (R03191, EC 1.3.1.98). Catalysed by UDP-N-acetylmuramate dehydrogenase: AKI39_05670. Alternatively: UDP-N-acetylmuramate + NADP+ <=> UDP-N-acetyl-3-(1-carboxyvinyl)-D-glucosamine + NADPH + H+ (R03192, EC 1.3.1.98). Catalysed by UDP-N-acetylmuramate dehydrogenase: AKI39_05670.

UDP-MurNAc biosynthesis, anhMurNAc => UDP-MurNAc (module M00996, complete in this genome)
Step 1: 1,6-Anhydro-N-acetyl-beta-muramate => N-Acetylmuramic acid 6-phosphate. ATP + 1,6-Anhydro-N-acetyl-beta-muramate + H2O <=> ADP + N-Acetylmuramic acid 6-phosphate (R12755, EC 2.7.1.170). Catalysed by anhydro-N-acetylmuramic acid kinase: AKI39_02995.
Step 2: N-Acetylmuramic acid 6-phosphate => N-Acetylmuramate. N-Acetylmuramic acid 6-phosphate + H2O <=> N-Acetylmuramate + Orthophosphate (R11785, EC 3.1.3.105). Catalysed by N-acetyl-D-muramate 6-phosphate phosphatase: AKI39_17180.
Step 3: N-Acetylmuramate => N-Acetylmuramic acid alpha-1-phosphate. N-Acetylmuramate + ATP <=> N-Acetylmuramic acid alpha-1-phosphate + ADP (R11024, EC 2.7.1.221). Catalysed by N-acetylmuramate 1-kinase: AKI39_05765.
Step 4: N-Acetylmuramic acid alpha-1-phosphate => UDP-N-acetylmuramate. N-Acetylmuramic acid alpha-1-phosphate + UTP <=> UDP-N-acetylmuramate + Diphosphate (R11025, EC 2.7.7.99). Catalysed by N-acetyl-alpha-D-muramate 1-phosphate uridylyltransferase: AKI39_05760.

UDP-Glc biosynthesis, Glc => UDP-Glc (module M00549, complete in this genome)
Step 1: alpha-D-Glucose => alpha-D-Glucose 6-phosphate. Polyphosphate + alpha-D-Glucose <=> Polyphosphate + alpha-D-Glucose 6-phosphate (R02189, EC 2.7.1.63). Catalysed by polyphosphate glucokinase: AKI39_20050.
Step 2: alpha-D-Glucose 6-phosphate <=> D-Glucose 1-phosphate. D-Glucose 1-phosphate <=> alpha-D-Glucose 6-phosphate (R00959, EC 5.4.2.2). Catalysed by phosphomannomutase / phosphoglucomutase: AKI39_02320, AKI39_07380.
Step 3: D-Glucose 1-phosphate <=> UDP-glucose. UTP + D-Glucose 1-phosphate <=> Diphosphate + UDP-glucose (R00289, EC 2.7.7.9). Catalysed by UTP--glucose-1-phosphate uridylyltransferase: AKI39_04885.

GDP-Man biosynthesis, Fru-6P => GDP-Man (module M01000, complete in this genome)
Step 1: D-Fructose 6-phosphate <=> D-Mannose 6-phosphate. D-Mannose 6-phosphate <=> D-Fructose 6-phosphate (R00772, EC 5.3.1.8). Catalysed by mannose-1-phosphate guanylyltransferase / mannose-6-phosphate isomerase: cpsB (AKI39_07355).
Step 2: D-Mannose 6-phosphate <=> D-Mannose 1-phosphate (R01818, EC 5.4.2.8). Catalysed by phosphomannomutase / phosphoglucomutase: AKI39_02320, AKI39_07380.
Step 3: D-Mannose 1-phosphate <=> GDP-mannose. GTP + D-Mannose 1-phosphate <=> Diphosphate + GDP-mannose (R00885, EC 2.7.7.13). Catalysed by mannose-1-phosphate guanylyltransferase / mannose-6-phosphate isomerase: cpsB.

UDP-Galf biosynthesis, UDP-Glc => UDP-Galf (module M01004, complete in this genome)
Step 1: UDP-glucose <=> UDP-alpha-D-galactose (R00291, EC 5.1.3.2). Catalysed by UDP-glucose 4-epimerase: AKI39_07385.
Step 2: UDP-alpha-D-galactose <=> UDP-alpha-D-galactofuranose (R00505, EC 5.4.99.9). Catalysed by UDP-galactopyranose mutase: AKI39_12340.

UDP-Xyl/L-Ara biosynthesis, UDP-Glc => UDP-Xyl => UDP-L-Ala (module M00997, partly present)
Step 1: UDP-glucose => UDP-glucuronate. UDP-glucose + H2O + 2 NAD+ <=> UDP-glucuronate + 2 NADH + 2 H+ (R00286, EC 1.1.1.22). Catalysed by UDPglucose 6-dehydrogenase: AKI39_00335.
Step 2: UDP-glucuronate => UDP-D-xylose. UDP-glucuronate <=> UDP-D-xylose + CO2 (R01384, EC 4.1.1.35). Catalysed by UDP-glucuronate decarboxylase: AKI39_20240.
Step 3: UDP-D-xylose <=> UDP-L-arabinose. Reaction R01473. No gene is listed for this step.

Further reactions
  UDP-N-acetyl-alpha-D-glucosamine <=> UDP-N-acetyl-D-galactosamine (R00418, EC 5.1.3.7). Catalysed by UDP-N-acetylglucosamine/UDP-N-acetyl-alpha-D-glucosaminouronate 4-epimerase: AKI39_02315, AKI39_19180.
  N-Acetyl-D-glucosamine => N-Acetyl-alpha-D-glucosamine 1-phosphate. N-Acetyl-D-glucosamine + ATP <=> N-Acetyl-alpha-D-glucosamine 1-phosphate + ADP (R08968, EC 2.7.1.162, 2.7.1.-). Catalysed by N-acetylmuramate 1-kinase: AKI39_05765.
  Chitobiose => N-Acetyl-D-glucosamine. Chitobiose + H2O <=> 2 N-Acetyl-D-glucosamine (R00022, EC 3.2.1.52). Catalysed by beta-N-acetylhexosaminidase: AKI39_08215.
  alpha-D-Glucose 6-phosphate <=> beta-D-Fructose 6-phosphate (R02740, EC 5.3.1.9). Catalysed by transaldolase / glucose-6-phosphate isomerase: AKI39_20060.
  alpha-D-Glucose 6-phosphate <=> D-Fructose 6-phosphate (R13199, EC 5.3.1.9). Catalysed by transaldolase / glucose-6-phosphate isomerase: AKI39_20060.
  D-Glucose 1-phosphate <=> CDP-glucose. CTP + D-Glucose 1-phosphate <=> Diphosphate + CDP-glucose (R00956, EC 2.7.7.33). Catalysed by glucose-1-phosphate cytidylyltransferase: AKI39_10415.
  D-Glucose 1-phosphate => dTDP-glucose. dTTP + D-Glucose 1-phosphate <=> Diphosphate + dTDP-glucose (R02328, EC 2.7.7.24). Catalysed by glucose-1-phosphate thymidylyltransferase: AKI39_23670.
  UDP-L-arabinose <=> UDP-L-arabinofuranose (R09009, EC 5.4.99.9). Catalysed by UDP-galactopyranose mutase: AKI39_12340.
  D-Mannose => D-Mannose 6-phosphate. Protein N(pi)-phospho-L-histidine + D-Mannose <=> Protein histidine + D-Mannose 6-phosphate (R02630, EC 2.7.1.191). Catalysed by mannose PTS system EIIA component: AKI39_09140.

Modules complete in this genome
  UDP-Glc biosynthesis, Glc => UDP-Glc (M00549)
  UDP-GlcNAc biosynthesis, prokaryotes, Fru-6P => UDP-GlcNAc (M00909)
  UDP-MurNAc biosynthesis, Fru-6P => UDP-MurNAc (M00995)
  UDP-MurNAc biosynthesis, anhMurNAc => UDP-MurNAc (M00996)
  UDP-Galf biosynthesis, UDP-Glc => UDP-Galf (M01004)
  GDP-Man biosynthesis, Fru-6P => GDP-Man (M01000)
